Valine, leucine and isoleucine degradation in Elizabethkingia anophelis NUHP1
Subsystem of EMBL GEMs Elizabethkingia anophelis NUHP1, a genome-scale metabolic model of Elizabethkingia anophelis NUHP1. It holds 4 reactions and 2 genes.
The model file names no subsystems; reactions are grouped by the subsystem or pathway that their identifiers have in BiGG, VMH, KEGG or MetaCyc, so a group may be only a fragment of its pathway.

1. 3-hydroxyacyl-CoA dehydratase (3-hydroxyisobutyryl-CoA) (mitochondria) (ECOAH12), EC 4.2.1.17
   H2O + 2-Methylprop-2-enoyl-CoA -> (S)-3-Hydroxyisobutyryl-CoA  (cytosol)

2. 2 Methylprop 2 enoyl CoA  2 Methylbut 2 enoyl CoA (ECOAH9ir), EC 4.2.1.17
   H2O + Trans-2-Methylbut-2-enoyl-CoA <-> (S)-3-Hydroxy-2-methylbutyryl-CoA  (cytosol)

3. 3 hydroxyacyl CoA dehydrogenase  2 Methylacetoacetyl CoA (HACD9), EC 1.1.1.35
   Nicotinamide adenine dinucleotide + (S)-3-Hydroxy-2-methylbutyryl-CoA <-> H+ + Nicotinamide adenine dinucleotide - reduced + 2-Methyl-3-acetoacetyl-CoA  (cytosol)
   Genes: WP_024564210.1

4. 2-Methylacetyl-CoA thiolase (MACCOAT), EC 2.3.1.9
   Coenzyme A + 2-Methyl-3-acetoacetyl-CoA -> Acetyl-CoA + Propanoyl-CoA  (cytosol)
   Genes: WP_024564211.1